Glycerophospholipid metabolism in Pantoea vagans

Class: Membrane lipid metabolism. Proteins placed by automatic annotation (unreviewed entries).

Member: glycerol-3-phosphate dehydrogenase [NAD(P)(+)] (EC 1.1.1.94); glycerol-3-phosphate dehydrogenase (NAD(+)) (EC 1.1.1.8). Genes: gpsA (LK04_19480, A0A0U3UK85)
  sn-glycerol 3-phosphate + NAD(+) = dihydroxyacetone phosphate + NADH + H(+) [RHEA:11092]
  sn-glycerol 3-phosphate + NADP(+) = dihydroxyacetone phosphate + NADPH + H(+) [RHEA:11096]
